Organism: Manihot esculenta

Inferred computationally, by protein orthology, from the curated rice pathway; names of forms and residue numbers follow that pathway's proteins.

Steps (the source gives no order):

Reaction 1: isochorismate synthase, plastid stroma
Equation: CRSM → isochorismate
Compartment: plastid stroma
Enzyme or catalyst: LOC110630691, isochorismate synthase activity (EC 5.4.4.2)
Where:
  CRSM = chorismic acid
  isochorismate = isochorismic acid

Reaction 2: Phenylalanine ammonia-lyase
Equation: L-Phe → NH3 + trans-cinnamate
Compartment: cytosol
Enzyme or catalyst: Homologues of phenylalanine ammonia-lyase (LOC_OS04G43760.1), phenylalanine ammonia-lyase activity (EC 4.3.1.24)
Where:
  L-Phe = L-phenylalanine zwitterion
  trans-cinnamate = trans-cinnamic acid
  Homologues of phenylalanine ammonia-lyase (LOC_OS04G43760.1) = any of LOC110620815, LOC110625014, LOC110619505, LOC110622267, LOC110613960
Follows, from another pathway: aromatic amino acid transferase
Leads on, in another pathway, to: Trans-cinnamate 4-monooxygenase

Participating genes (6): LOC110613960, LOC110619505, LOC110620815, LOC110622267, LOC110625014, LOC110630691

Pathway: Salicylate biosynthesis
Plant Reactome R-MES-1119261; GO: salicylic acid biosynthetic process (GO:0009697)

Parent pathway: Secondary metabolism